23S rRNA modification in Wohlfahrtiimonas chitiniclastica BM-Y

Genome GCF_030062115.1 (Gammaproteobacteria); 8 of 12 orthologous groups present.

- RlmE, 23S rRNA U2552 (ribose-2'-O)-methylase RlmE/FtsJ (COG0293; EC 2.1.1.166): PE074_RS01010 (WP_008315452.1, 211 aa)
  uridine(2552) in 23S rRNA + S-adenosyl-L-methionine = 2'-O-methyluridine(2552) in 23S rRNA + S-adenosyl-L-homocysteine + H(+)
- RlmH, 23S rRNA pseudoU1915 N3-methylase RlmH (COG1576; EC 2.1.1.177): PE074_RS04710 (WP_008315708.1, 156 aa)
  pseudouridine(1915) in 23S rRNA + S-adenosyl-L-methionine = N(3)-methylpseudouridine(1915) in 23S rRNA + S-adenosyl-L-homocysteine + H(+)
- RlmJ, 23S rRNA A2030 N6-methylase RlmJ (COG2961; EC 2.1.1.266): PE074_RS07510 (WP_063454931.1, 280 aa)
  adenosine(2030) in 23S rRNA + S-adenosyl-L-methionine = N(6)-methyladenosine(2030) in 23S rRNA + S-adenosyl-L-homocysteine + H(+)
- RlmK, 23S rRNA G2069 N7-methylase RlmK or C1962 C5-methylase RlmI (COG1092; EC 2.1.1.264): PE074_RS02115 (WP_063455378.1, 733 aa)
  guanosine(2069) in 23S rRNA + S-adenosyl-L-methionine = N(2)-methylguanosine(2069) in 23S rRNA + S-adenosyl-L-homocysteine + H(+)
- RlmL, 23S rRNA G2445 N2-methylase RlmL (COG0116; EC 2.1.1.173): PE074_RS02115 (WP_063455378.1, 733 aa)
  guanosine(2445) in 23S rRNA + S-adenosyl-L-methionine = N(2)-methylguanosine(2445) in 23S rRNA + S-adenosyl-L-homocysteine + H(+)
- RlmN, 23S rRNA A2503 and tRNA A37 adenine C2-methylase RlmN (COG0820; EC 2.1.1.192): PE074_RS04890 (WP_008315663.1, 371 aa)
  (1) adenosine(2503) in 23S rRNA + 2 reduced [2Fe-2S]-[ferredoxin] + 2 S-adenosyl-L-methionine = 2-methyladenosine(2503) in 23S rRNA + 5'-deoxyadenosine + L-methionine + 2 oxidized [2Fe-2S]-[ferredoxin] + S-adenosyl-L-homocysteine. (2) adenosine(37) in tRNA + 2 reduced [2Fe-2S]-[ferredoxin] + 2 S-adenosyl-L-methionine = 2-methyladenosine(37) in tRNA + 5'-deoxyadenosine + L-methionine + 2 oxidized [2Fe-2S]-[ferredoxin] + S-adenosyl-L-homocysteine
- RlhA, 23S rRNA C2501 and tRNA U34 5'-hydroxylation protein RlhA/YrrN/YrrO (COG0826): PE074_RS02010 (WP_008316605.1, 475 aa), PE074_RS03765 (WP_063455547.1, 639 aa)
- RluA, 23S rRNA- or tRNA-specific pseudouridine synthase RluA (COG0564; EC 5.4.99.28;EC 5.4.99.29): PE074_RS02895 (WP_008316801.1, 309 aa), PE074_RS07815 (WP_082818380.1, 323 aa), PE074_RS09635 (WP_018121754.1, 219 aa)
  uridine(32) in tRNA = pseudouridine(32) in tRNA; uridine(746) in 23S rRNA = pseudouridine(746) in 23S rRNA
Not found in this genome: RlmF (COG3129), RlmM (COG2933), MrnC (COG1939), YhaM (COG3481)
